Organism: Vigna radiata
Source: PlantRegMap
Method: promoter scan with the factor's binding motif, no further support

Genes with the motif in their promoter (329):
Vradi08g07810, Vradi09g07150, Vradi0007s00200, Vradi04g09540, Vradi0153s00280, Vradi06g07500, Vradi0233s00070, Vradi06g10450, Vradi0095s00180, Vradi10g09570, Vradi0198s00110, Vradi0290s00070, Vradi0388s00020, Vradi06g01000, Vradi07g12760, Vradi0379s00030, Vradi11g09860, Vradi04g04910, Vradi01g00150, Vradi07g10100, Vradi0133s00190, Vradi08g15150, Vradi0083s00050, Vradi06g06080, Vradi05g16150,
Vradi05g15100, Vradi0178s00040, Vradi05g10190, Vradi05g01380, Vradi06g01870, Vradi05g10370, Vradi06g00260, Vradi09g07570, Vradi07g28470, Vradi09g03690, Vradi06g07350, Vradi0201s00170, Vradi09g00900, Vradi06g07740, Vradi05g17620, Vradi0304s00070, Vradi05g01370, Vradi05g06430, Vradi08g23130, Vradi07g06400, Vradi0134s00080, Vradi05g06960, Vradi06g03470, Vradi07g25270, Vradi06g06000,
Vradi07g01730, Vradi10g02330, Vradi0233s00080, Vradi11g08600, Vradi05g13920, Vradi03g07430, Vradi04g04740, Vradi05g09090, Vradi10g11200, Vradi09g00310, Vradi07g19990, Vradi06g05380, Vradi03g01600, Vradi0443s00060, Vradi06g08860, Vradi0278s00020, Vradi08g17690, Vradi01g11960, Vradi01g11450, Vradi07g31450, Vradi0269s00060, Vradi10g06170, Vradi0347s00060, Vradi08g12740, Vradi09g05720,
Vradi0425s00010, Vradi0051s00240, Vradi05g02360, Vradi11g11490, Vradi0007s00630, Vradi07g20040, Vradi01g14630, Vradi01g14400, Vradi03g02650, Vradi05g06410, Vradi07g23920, Vradi10g13160, Vradi11g10480, Vradi08g14960, Vradi07g18390, Vradi05g00400, Vradi06g02410, Vradi0167s00150, Vradi11g01240, Vradi07g05790, Vradi02g10760, Vradi10g12800, Vradi01g12730, Vradi07g05410, Vradi10g13110,
Vradi06g01980, Vradi11g05640, Vradi08g20880, Vradi04g10990, Vradi09g01450, Vradi07g07510, Vradi01g05750, Vradi03g07040, Vradi0086s00380, Vradi07g17370, Vradi09g07590, Vradi05g19320, Vradi07g30580, Vradi11g00820, Vradi11g03150, Vradi0051s00150, Vradi11g01420, Vradi07g20340, Vradi09g03430, Vradi0263s00010, Vradi10g00660, Vradi07g10120, Vradi04g07390, Vradi01g09220, Vradi08g03620,
Vradi07g21620, Vradi08g18470, Vradi06g14840, Vradi03g00180, Vradi0275s00130, Vradi07g04490, Vradi02g10650, Vradi05g11390, Vradi08g21430, Vradi05g15780, Vradi06g16320, Vradi02g12730, Vradi0070s00140, Vradi0179s00340, Vradi07g17100, Vradi01g07720, Vradi05g18510, Vradi05g17780, Vradi0171s00250, Vradi02g09740, Vradi0246s00130, Vradi0100s00400, Vradi02g10010, Vradi07g01210, Vradi10g04660,
Vradi01g00110, Vradi0158s00260, Vradi05g08430, Vradi07g23310, Vradi05g20560, Vradi08g01400, Vradi07g06080, Vradi07g20550, Vradi02g01840, Vradi06g12940, Vradi0418s00030, Vradi08g23310, Vradi0273s00170, Vradi05g23500, Vradi11g07490, Vradi0095s00130, Vradi06g07100, Vradi0234s00310, Vradi06g07730, Vradi01g06600, Vradi0209s00030, Vradi01g13520, Vradi06g05820, Vradi11g00950, Vradi08g13150,
Vradi06g07940, Vradi0234s00020, Vradi0284s00010, Vradi04g10320, Vradi03g07190, Vradi09g07300, Vradi09g00320, Vradi07g17420, Vradi01g04470, Vradi07g30250, Vradi08g08940, Vradi10g10720, Vradi10g13310, Vradi06g12010, Vradi07g11990, Vradi09g08470, Vradi06g12220, Vradi02g07460, Vradi0304s00140, Vradi08g14990, Vradi05g11950, Vradi01g05110, Vradi05g16630, Vradi04g01140, Vradi0353s00010,
Vradi09g01140, Vradi07g00410, Vradi07g29760, Vradi05g09250, Vradi0137s00250, Vradi05g22380, Vradi08g09980, Vradi01g06360, Vradi07g13730, Vradi01g12550, Vradi10g02090, Vradi11g07400, Vradi10g11410, Vradi11g02930, Vradi05g13970, Vradi0339s00020, Vradi07g11860, Vradi07g26880, Vradi09g00250, Vradi06g11550, Vradi07g19850, Vradi01g11330, Vradi07g18230, Vradi08g16520, Vradi02g14550,
Vradi03g07970, Vradi0023s00410, Vradi06g13870, Vradi0361s00040, Vradi0387s00020, Vradi09g06950, Vradi08g09830, Vradi08g04110, Vradi08g04990, Vradi11g07310, Vradi0043s00560, Vradi08g23330, Vradi02g13570, Vradi08g13430, Vradi0281s00090, Vradi07g11770, Vradi04g06700, Vradi02g02230, Vradi02g07840, Vradi07g04210, Vradi08g07640, Vradi07g23630, Vradi02g09570, Vradi04g06030, Vradi07g22580,
Vradi04g02110, Vradi02g03350, Vradi11g11900, Vradi04g09550, Vradi08g04170, Vradi10g03050, Vradi01g08650, Vradi07g15350, Vradi0023s00660, Vradi11g09280, Vradi07g07710, Vradi10g00230, Vradi06g04940, Vradi07g23720, Vradi05g18860, Vradi06g06400, Vradi01g04360, Vradi08g09940, Vradi07g04480, Vradi09g05470, Vradi0438s00040, Vradi04g05450, Vradi0023s00850, Vradi06g11480, Vradi05g15480,
Vradi05g20510, Vradi01g07860, Vradi09g03030, Vradi02g10720, Vradi0361s00010, Vradi06g08820, Vradi05g13260, Vradi06g00870, Vradi07g19830, Vradi0178s00050, Vradi07g01430, Vradi01g01410, Vradi06g16790, Vradi10g09410, Vradi06g14410, Vradi06g06730, Vradi07g07630, Vradi07g08150, Vradi0161s00540, Vradi0307s00130, Vradi05g15950, Vradi01g13430, Vradi01g05290, Vradi10g13500, Vradi08g20040,
Vradi07g21430, Vradi08g11560, Vradi0007s00980, Vradi11g01180, Vradi08g11360, Vradi05g01230, Vradi10g02300, Vradi04g10740, Vradi07g02970, Vradi07g24370, Vradi10g12910, Vradi02g06860, Vradi01g03060, Vradi09g04790, Vradi02g14240, Vradi07g10490, Vradi0167s00080, Vradi01g08990, Vradi06g07290, Vradi02g00590, Vradi0073s00040, Vradi0153s00520, Vradi07g12970, Vradi09g06240, Vradi09g03790,
Vradi01g09310, Vradi09g00940, Vradi05g06090, Vradi0223s00190

Regulon: Vradi07g18170 targets
